A KEGG organism pathway
Organism: Phalacrocorax aristotelis (European shag) (Eukaryotes > Animals > Birds > other Neoaves)
Genes are placed on KEGG's reference pathway by orthology. The organism may not use every step.
Only part of this genome's gene assignments is listed here.

[Genes]
* CD86 (142063947): CD86 antigen [K05413]
* CXADR (142061112): coxsackievirus and adenovirus receptor [K06788]

The pathway described above: Virion - Adenovirus - Phalacrocorax aristotelis (European shag)
KEGG pathway parx03267
Class: Genetic Information Processing > Information processing in viruses
